EMBL GEMs Pseudomonas anguilliseptica DSM 12111: Cofactor and Prosthetic Group Biosynthesis
Organism: Pseudomonas anguilliseptica DSM 12111
129 reactions and 122 genes.
The model file names no subsystems; reactions are grouped by the subsystem or pathway that their identifiers have in BiGG, VMH, KEGG or MetaCyc, so a group may be only a fragment of its pathway.

1. 4-aminobenzoate synthase (ADCL), EC 4.1.3.38
   4-amino-4-deoxychorismate => 4-Aminobenzoate + H+ + Pyruvate  (cytosol)
   Genes: WP_090387259.1 or WP_090387261.1

2. 1-deoxy-D-xylulose 5-phosphate synthase (DXPS), EC 2.2.1.7
   Glyceraldehyde 3-phosphate + H+ + Pyruvate => CO2 + 1-deoxy-D-xylulose 5-phosphate  (cytosol)
   Genes: WP_090377217.1

3. 1-deoxy-D-xylulose reductoisomerase (DXPRIi), EC 1.1.1.267
   1-deoxy-D-xylulose 5-phosphate + H+ + NADPH => 2-C-methyl-D-erythritol 4-phosphate + NADP+  (cytosol)
   Genes: WP_090383239.1

4. 2-C-methyl-D-erythritol 4-phosphate cytidylyltransferase (MEPCT), EC 2.7.7.60
   2-C-methyl-D-erythritol 4-phosphate + CTP + H+ => 4-(cytidine 5'-diphospho)-2-C-methyl-D-erythritol + Diphosphate  (cytosol)
   Genes: WP_090383302.1

5. 4-(cytidine 5'-diphospho)-2-C-methyl-D-erythritol kinase (CDPMEK), EC 2.7.1.148
   4-(cytidine 5'-diphospho)-2-C-methyl-D-erythritol + ATP => 2-phospho-4-(cytidine 5'-diphospho)-2-C-methyl-D-erythritol + ADP + H+  (cytosol)
   Genes: WP_090375701.1

6. 2-C-methyl-D-erythritol 2,4-cyclodiphosphate synthase (MECDPS), EC 4.6.1.12
   2-phospho-4-(cytidine 5'-diphospho)-2-C-methyl-D-erythritol => 2-C-methyl-D-erythritol 2,4-cyclodiphosphate + CMP  (cytosol)
   Genes: WP_090383324.1

7. Pyridoxine 5'-phosphate synthase (PDX5PS)
   1-deoxy-D-xylulose 5-phosphate + NAD+ + O-Phospho-4-hydroxy-L-threonine => CO2 + H+ + 2 H2O + NADH + Pyridoxine 5'-phosphate + Phosphate  (cytosol)
   Genes: WP_090377506.1 and WP_090383677.1

8. Pyridoxine 5'-phosphate oxidase (PDX5POi), EC 1.4.3.5
   O2 + Pyridoxine 5'-phosphate => Hydrogen peroxide + Pyridoxal 5'-phosphate  (cytosol)
   Genes: WP_090384848.1

9. D-alanine transaminase (ALATA_D2)
   D-Alanine + Pyridoxal 5'-phosphate => Pyridoxamine 5'-phosphate + Pyruvate  (cytosol)
   Genes: WP_090382916.1

10. Pyridoxamine 5'-phosphate oxidase (PYAM5PO), EC 1.4.3.5
   H2O + O2 + Pyridoxamine 5'-phosphate => Hydrogen peroxide + Ammonium + Pyridoxal 5'-phosphate  (cytosol)

11. Alanine transaminase (ALATA_L2)
   L-Alanine + Pyridoxal 5'-phosphate => Pyridoxamine 5'-phosphate + Pyruvate  (cytosol)
   Genes: WP_090382916.1

12. Thiazole phosphate synthesis (THZPSN)
   ATP + L-Cysteine + 1-deoxy-D-xylulose 5-phosphate + L-Tyrosine => 4-Methyl-5-(2-phosphoethyl)-thiazole + L-Alanine + AMP + CO2 + H+ + H2O + Diphosphate + 4-Hydroxy-benzyl alcohol  (cytosol)
   Genes: WP_090377241.1 or WP_090381637.1

13. Thiamine-phosphate diphosphorylase (TMPPP), EC 2.5.1.3
   2-Methyl-4-amino-5-hydroxymethylpyrimidine diphosphate + 4-Methyl-5-(2-phosphoethyl)-thiazole + H+ => Diphosphate + Thiamin monophosphate  (cytosol)
   Genes: WP_090381876.1

14. Thiamine-phosphate kinase (TMPK), EC 2.7.4.16
   ATP + Thiamin monophosphate => ADP + Thiamine diphosphate  (cytosol)
   Genes: WP_090377241.1 or WP_090379555.1

15. Thiamin pyrophosphatase (TDP), EC 3.6.1.15
   H2O + Thiamine diphosphate => H+ + Phosphate + Thiamin monophosphate  (cytosol)
   Genes: WP_090386470.1

16. S-adenosylmethione:2-demthylmenaquinole methyltransferase (menaquinone 8) (AMMQLT8), EC 2.1.1.163
   2-Demethylmenaquinol 8 + S-Adenosyl-L-methionine => S-Adenosyl-L-homocysteine + H+ + Menaquinol 8  (cytosol)
   Genes: WP_090254901.1 or WP_090381043.1

17. 4-amino-2-methyl-5-phosphomethylpyrimidine synthetase (AMPMS2)
   5-amino-1-(5-phospho-D-ribosyl)imidazole + H2O + NAD+ => 4-Amino-2-methyl-5-phosphomethylpyrimidine + 2 Formate + 3 H+ + NADH  (cytosol)
   Genes: WP_090376870.1

18. Phosphomethylpyrimidine kinase (PMPK), EC 2.7.4.7
   4-Amino-2-methyl-5-phosphomethylpyrimidine + ATP => 2-Methyl-4-amino-5-hydroxymethylpyrimidine diphosphate + ADP  (cytosol)
   Genes: WP_090381876.1 or WP_090381880.1

19. 2-Methyl-4-amino-5-hydroxymethylpyrimidine diphosphatase (2MAHMP)
   2-Methyl-4-amino-5-hydroxymethylpyrimidine diphosphate + H2O => 4-Amino-2-methyl-5-phosphomethylpyrimidine + H+ + Phosphate  (cytosol)
   Genes: WP_090386470.1

20. 5-amino-6-(5-phosphoribosylamino)uracil reductase (APRAUR), EC 1.1.1.193
   5-Amino-6-(5'-phosphoribosylamino)uracil + H+ + NADPH => 5-Amino-6-(5'-phosphoribitylamino)uracil + NADP+  (cytosol)
   Genes: WP_090387627.1

21. Pyrimidine phosphatase (PMDPHT), EC 3.1.3.-
   5-Amino-6-(5'-phosphoribitylamino)uracil + H2O => 4-(1-D-Ribitylamino)-5-aminouracil + Phosphate  (cytosol)
   Genes: WP_090386860.1

22. Riboflavin synthase (RBFSa), EC 2.5.1.78
   4-(1-D-Ribitylamino)-5-aminouracil + 3,4-dihydroxy-2-butanone 4-phosphate => 6,7-Dimethyl-8-(1-D-ribityl)lumazine + 2 H2O + Phosphate  (cytosol)
   Genes: WP_087515564.1

23. Riboflavin synthase (RBFSb), EC 2.5.1.9
   2 6,7-Dimethyl-8-(1-D-ribityl)lumazine => 4-(1-D-Ribitylamino)-5-aminouracil + Riboflavin  (cytosol)
   Genes: WP_090377249.1

24. Riboflavin kinase (RBFK), EC 2.7.1.26
   ATP + Riboflavin => ADP + FMN + H+  (cytosol)
   Genes: WP_090387729.1

25. FMN adenylyltransferase (FMNAT), EC 2.7.7.2
   ATP + FMN + H+ => FAD + Diphosphate  (cytosol)
   Genes: WP_090387729.1

26. FMN reductase (FMNRx), EC 1.5.1.42
   FMN + H+ + NADH => Reduced FMN + NAD+  (cytosol)
   Genes: WP_090375219.1 or WP_090378005.1

27. FMN reductase (FMNRx2), EC 1.5.1.39
   FMN + H+ + NADPH => Reduced FMN + NADP+  (cytosol)
   Genes: WP_090378005.1

28. Aspartate 1-decarboxylase (ASP1DC), EC 4.1.1.15
   L-Aspartate + H+ => Beta-Alanine + CO2  (cytosol)
   Genes: WP_090386764.1

29. Pantothenate synthase (PANTS), EC 6.3.2.1
   Beta-Alanine + ATP + (R)-Pantoate => AMP + H+ + (R)-Pantothenate + Diphosphate  (cytosol)
   Genes: WP_090376190.1

30. Pantothenate kinase (PNTK), EC 2.7.1.33
   ATP + (R)-Pantothenate => D-4'-Phosphopantothenate + ADP + H+  (cytosol)
   Genes: WP_090377419.1

31. L-aspartate oxidase (ASPO6), EC 1.4.3.16
   L-Aspartate + O2 => H+ + Hydrogen peroxide + Iminoaspartate  (cytosol)
   Genes: WP_090383615.1

32. Quinolinate synthase (QULNS), EC 2.5.1.72
   Dihydroxyacetone phosphate + Iminoaspartate => 2 H2O + Phosphate + Quinolinate  (cytosol)
   Genes: WP_090385308.1

33. Nicotinate-nucleotide diphosphorylase (carboxylating) (NNDPR), EC 2.4.2.19
   2 H+ + 5-Phospho-alpha-D-ribose 1-diphosphate + Quinolinate => CO2 + Nicotinate D-ribonucleotide + Diphosphate  (cytosol)
   Genes: WP_090381787.1

34. Biotin synthase (ala-L producing) (BTS2)
   L-Cysteine + Dethiobiotin => L-Alanine + Biotin + 2 H+  (cytosol)
   Genes: WP_090377694.1

35. Biotin synthase (BTS3r), EC 2.8.1.6
   Dethiobiotin + 2 Sulfur <=> Biotin + Hydrogen sulfide  (cytosol)

36. Biotin synthase (BTS4), EC 2.8.1.6
   S-Adenosyl-L-methionine + Dethiobiotin + Sulfur => Biotin + 5'-Deoxyadenosine + H+ + L-Methionine  (cytosol)
   Genes: WP_090377694.1

37. 5'-deoxyadenosine nuclosidase (5DOAN)
   5'-Deoxyadenosine + H2O => 5'-deoxyribose + Adenine  (cytosol)

38. Chorismate pyruvate lyase (CHRPL), EC 4.1.3.40
   Chorismate => 4-Hydroxybenzoate + Pyruvate  (cytosol)
   Genes: WP_090379670.1

39. Hydroxybenzoate octaprenyltransferase (HBZOPT), EC 2.5.1.39
   4-Hydroxybenzoate + All-trans-Octaprenyl diphosphate => 3-Octaprenyl-4-hydroxybenzoate + Diphosphate  (cytosol)
   Genes: WP_090379667.1

40. Octaprenyl-hydroxybenzoate decarboxylase (OPHBDC), EC 4.1.1.98
   3-Octaprenyl-4-hydroxybenzoate + H+ => 2-Octaprenylphenol + CO2  (cytosol)
   Genes: WP_090378009.1

41. 2-Octaprenylphenol hydroxylase (OPHHX)
   2-Octaprenylphenol + 0.5 O2 => 2-Octaprenyl-6-hydroxyphenol  (cytosol)
   Genes: WP_090379399.1

42. Cyclic pyranopterin monophosphate synthase (CPMPS), EC 4.1.99.18
   GTP + H2O => Cyclic pyranopterin monophosphate + Diphosphate  (cytosol)

43. Molybdopterin synthase (MPTS)
   Cyclic pyranopterin monophosphate + Cu2+ + 2 MoaD Protein with thiocarboxylate => 5 H+ + 2 MoaD Protein with carboxylate + Molybdopterin  (cytosol)
   Genes: WP_090376479.1 and WP_090376482.1

44. Molybdopterin synthase sulfurylase (MPTSS)
   ATP + H+ + MoaD Protein with carboxylate => MoaD Protein with bound AMP + Diphosphate  (cytosol)
   Genes: WP_090387597.1

45. MoaD sulfuration (nadh, assumed) (MOADSUx)
   IscS with bound sulfur + MoaD Protein with bound AMP + NADH => AMP + IscS sulfur acceptor protein + MoaD Protein with thiocarboxylate + NAD+  (cytosol)
   Genes: WP_090375512.1 and WP_090376482.1

46. ISC Cysteine desulfuration (ICYSDS)
   L-Cysteine + IscS sulfur acceptor protein => L-Alanine + IscS with bound sulfur  (cytosol)
   Genes: WP_090375512.1

47. ISC [2Fe-2S] regeneration (I2FE2SR)
   [2Fe-1S] desulfurated iron-sulfur cluster + IscS with bound sulfur + IscU scaffold protein => 4 H+ + IscS sulfur acceptor protein + IscU with bound [2Fe-2S] cluster  (cytosol)
   Genes: WP_040261926.1 and WP_090375512.1

48. ISC [2Fe-2S] Synthesis II (I2FE2SS2)
   FADH2 + 2 Fe2+ + 2 IscS with bound sulfur + IscU with bound [2Fe-2S] cluster => FAD + 6 H+ + 2 IscS sulfur acceptor protein + IscU with two bound [2Fe-2S] clusters  (cytosol)
   Genes: WP_040261926.1 and WP_090254611.1 and WP_090375512.1

49. ISC [4Fe-4S] Reduction (I4FE4SR)
   FADH2 + 2 H+ + IscU with two bound [2Fe-2S] clusters => FAD + IscU with bound [4Fe-4S] cluster  (cytosol)
   Genes: WP_040261926.1

50. ISC [4Fe-4S] Transfer (I4FE4ST)
   4 H+ + IscU with bound [4Fe-4S] cluster => [4Fe-4S] iron-sulfur cluster + IscU scaffold protein  (cytosol)
   Genes: WP_040261926.1 and WP_090248639.1

51. Lipoate synthase (LIPOS)
   [4Fe-4S] iron-sulfur cluster + 2 S-Adenosyl-L-methionine + H+ + NAD+ + Octanoate (protein bound) => [2Fe-2S] iron-sulfur cluster + 2 5'-Deoxyadenosine + 2 Fe2+ + Lipoate (protein bound) + 2 L-Methionine + NADH  (cytosol)
   Genes: WP_090381389.1

52. Biotin synthase (BTS5)
   [2Fe-2S] iron-sulfur cluster + S-Adenosyl-L-methionine + Dethiobiotin => [2Fe-1S] desulfurated iron-sulfur cluster + Biotin + 5'-Deoxyadenosine + H+ + L-Methionine  (cytosol)
   Genes: WP_090377694.1

53. Ferrochelatase (FCLT), EC 4.99.1.1
   Fe2+ + Protoporphyrin => 2 H+ + Protoheme  (cytosol)
   Genes: WP_090375620.1

54. Heme O synthase (HEMEOS), EC 2.5.1.-
   Farnesyl diphosphate + H2O + Protoheme => Heme O + Diphosphate  (cytosol)
   Genes: WP_090378948.1

55. Sirohydrochlorin ferrochelatase (SHCHF), EC 4.99.1.4
   Fe2+ + Sirohydrochlorin => 3 H+ + Siroheme  (cytosol)
   Genes: WP_090386443.1

56. ISC [2Fe-2S] Transfer (I2FE2ST)
   4 H+ + IscU with bound [2Fe-2S] cluster => [2Fe-2S] iron-sulfur cluster + IscU scaffold protein  (cytosol)
   Genes: WP_040261926.1 and WP_090248639.1

57. Molybdopterin adenylyltransferase (MPTAT), EC 2.7.7.75
   ATP + H+ + Molybdopterin => Adenylated molybdopterin + Diphosphate  (cytosol)
   Genes: WP_090387384.1

58. Bis-molybdenum cofactor synthase (BMOCOS)
   Molybdenum cofactor + Adenylated molybdopterin => AMP + Bis-molybdenum cofactor + Cu2+  (cytosol)
   Genes: WP_090387382.1

59. Bis-molybdopterin guanine dinucleotide synthase (single GDP) (BMOGDS1)
   Bis-molybdenum cofactor + GTP + H+ => Bis-molybdopterin mono-guanine dinucleotide + Diphosphate  (cytosol)
   Genes: WP_090387386.1

60. Bis-molybdopterin guanine dinucleotide synthase (BMOGDS2)
   Bis-molybdopterin mono-guanine dinucleotide + GTP + H+ => Bis-molybdopterin guanine dinucleotide + Diphosphate  (cytosol)
   Genes: WP_090387386.1

61. Molybdenum cofactor synthase (MOCOS)
   2 H+ + Molybdate + Adenylated molybdopterin => AMP + Cu2+ + H2O + Molybdenum cofactor  (cytosol)
   Genes: WP_090387382.1

62. 3,4-Dihydroxy-2-butanone-4-phosphate synthase (DB4PS), EC 4.1.99.12
   D-Ribulose 5-phosphate => 3,4-dihydroxy-2-butanone 4-phosphate + Formate + H+  (cytosol)
   Genes: WP_090377247.1

63. Dihydrofolate synthase (DHFS), EC 6.3.2.17
   ATP + Dihydropteroate + L-Glutamate => ADP + 7,8-Dihydrofolate + H+ + Phosphate  (cytosol)
   Genes: WP_090384413.1

64. Dihydrofolate reductase (DHFR), EC 1.5.1.3
   7,8-Dihydrofolate + H+ + NADPH <=> NADP+ + 5,6,7,8-Tetrahydrofolate  (cytosol)
   Genes: WP_090375332.1 or WP_090380223.1

65. 1-hydroxy-2-methyl-2-(E)-butenyl 4-diphosphate reductase (dmpp) (DMPPS), EC 1.17.1.2
   H+ + 1-hydroxy-2-methyl-2-(E)-butenyl 4-diphosphate + NADH => Dimethylallyl diphosphate + H2O + NAD+  (cytosol)
   Genes: WP_090387491.1

66. Dimethylallyltranstransferase (DMATT), EC 2.5.1.1
   Dimethylallyl diphosphate + Isopentenyl diphosphate => Geranyl diphosphate + Diphosphate  (cytosol)
   Genes: WP_090377204.1

67. Geranyltranstransferase (GRTT), EC 2.5.1.10
   Geranyl diphosphate + Isopentenyl diphosphate => Farnesyl diphosphate + Diphosphate  (cytosol)
   Genes: WP_090377204.1

68. Octaprenyl pyrophosphate synthase (OCTDPS), EC 2.5.1.90
   Farnesyl diphosphate + 5 Isopentenyl diphosphate => All-trans-Octaprenyl diphosphate + 5 Diphosphate  (cytosol)
   Genes: WP_090381559.1

69. 1,4-dihydroxy-2-naphthoate octaprenyltransferase (DHNAOT)
   1,4-Dihydroxy-2-naphthoate + All-trans-Octaprenyl diphosphate => 2-Demethylmenaquinone 8 + CO2 + H+ + Diphosphate  (cytosol)

70. S-adenosylmethione:2-demethylmenaquinone methyltransferase (AMMQT8_2)
   2-Demethylmenaquinone 8 + S-Adenosyl-L-methionine => S-Adenosyl-L-homocysteine + H+ + Menaquinone 8  (cytosol)
   Genes: WP_090254901.1 or WP_090255901.1

71. Undecaprenyl diphosphate synthase (UDCPDPS), EC 2.5.1, 2.5.1.31, 2.5.1.
   Farnesyl diphosphate + 8 Isopentenyl diphosphate => 8 Diphosphate + Undecaprenyl diphosphate  (cytosol)
   Genes: WP_090383233.1

72. Isopentenyl-diphosphate D-isomerase (IPDDI), EC 5.3.3.2
   Isopentenyl diphosphate <=> Dimethylallyl diphosphate  (cytosol)
   Genes: WP_090376643.1

73. Erythrose 4-phosphate dehydrogenase (E4PD), EC 1.2.1.72
   D-Erythrose 4-phosphate + H2O + NAD+ <=> 4-Phospho-D-erythronate + 2 H+ + NADH  (cytosol)
   Genes: WP_090380497.1 or WP_090384915.1

74. Erythronate 4-phosphate (4per) dehydrogenase (PERD), EC 1.1.1.290
   4-Phospho-D-erythronate + NAD+ <=> H+ + NADH + 2-Oxo-3-hydroxy-4-phosphobutanoate  (cytosol)
   Genes: WP_090386075.1

75. O-Phospho-4-hydroxy-L-threonine:2-oxoglutarate aminotransferase (OHPBAT), EC 2.6.1.52
   L-Glutamate + 2-Oxo-3-hydroxy-4-phosphobutanoate <=> 2-Oxoglutarate + O-Phospho-4-hydroxy-L-threonine  (cytosol)
   Genes: WP_090387864.1

76. 4-Hydroxy-L-threonine synthase (4HTHRS), EC 4.2.3.1
   H2O + O-Phospho-4-hydroxy-L-threonine => 4-Hydroxy-L-threonine + Phosphate  (cytosol)
   Genes: WP_090387910.1

77. 4-Hydroxy-L-threonine kinase (4HTHRK), EC 2.7.1
   4-Hydroxy-L-threonine + ATP => ADP + H+ + O-Phospho-4-hydroxy-L-threonine  (cytosol)

78. FAD reductase (FADRx), EC 1.5.1.45
   FAD + H+ + NADH => FADH2 + NAD+  (cytosol)
   Genes: WP_090378005.1

79. Fe(III) reduction (FE3Ri)
   FADH2 + 2 Fe3+ => FAD + 2 Fe2+ + 2 H+  (cytosol)
   Genes: WP_090378005.1

80. Gamma-glutamylcysteine synthetase (GLUCYS), EC 6.3.2.2
   ATP + L-Cysteine + L-Glutamate => ADP + Gamma-L-Glutamyl-L-cysteine + H+ + Phosphate  (cytosol)
   Genes: WP_090380022.1

81. Glutathione synthetase (GTHS), EC 6.3.2.3
   ATP + Gamma-L-Glutamyl-L-cysteine + Glycine => ADP + Reduced glutathione + H+ + Phosphate  (cytosol)
   Genes: WP_090380401.1

82. Formaldehyde glutathione ligase (spontaneous) (FALGTHLs), EC 4.4.1.22
   Formaldehyde + Reduced glutathione <=> Hydroxymethylglutathione  (cytosol)
   Genes: none (spontaneous)

83. Formaldehyde dehydrogenase (FALDH2), EC 1.1.1, 1.1.1.284
   Hydroxymethylglutathione + NAD+ <=> S-Formylglutathione + H+ + NADH  (cytosol)
   Genes: WP_090383314.1

84. S-Formylglutathione hydralase (SFGTHi), EC 3.1.2.12
   S-Formylglutathione + H2O => Formate + Reduced glutathione + H+  (cytosol)
   Genes: WP_090383318.1

85. Glutathione oxidoreductase (GTHOr), EC 1.8.1.7
   Oxidized glutathione + H+ + NADPH <=> 2 Reduced glutathione + NADP+  (cytosol)
   Genes: WP_090386267.1

86. Glutathione hydralase (periplasmic) (GTHRDHpp), EC 3.4.19, 3.4.19.13
   Reduced glutathione + H2O => Cys-Gly + L-Glutamate  (periplasm)
   Genes: WP_090380258.1

87. GTP cyclohydrolase I (GTPCI), EC 3.5.4.16
   GTP + H2O => 2-Amino-4-hydroxy-6-(erythro-1,2,3-trihydroxypropyl)dihydropteridine triphosphate + Formate + H+  (cytosol)
   Genes: WP_090375334.1 or WP_090385382.1

88. Dihydroneopterin triphosphate pyrophosphatase (DNTPPA), EC 3.6.1.67
   2-Amino-4-hydroxy-6-(erythro-1,2,3-trihydroxypropyl)dihydropteridine triphosphate + H2O => Dihydroneopterin monophosphate + H+ + Diphosphate  (cytosol)
   Genes: WP_090380051.1 or WP_090380193.1 or WP_090382413.1 or WP_090386006.1

89. Dihydroneopterin monophosphate dephosphorylase (DNMPPA), EC 3.6.1.-
   Dihydroneopterin monophosphate + H2O => Dihydroneopterin + Phosphate  (cytosol)
   Genes: WP_090380051.1 or WP_090380193.1 or WP_090386006.1

90. GTP diphosphokinase (GTPDPK), EC 2.7.6.5
   ATP + GTP => AMP + Guanosine 3'-diphosphate 5'-triphosphate + H+  (cytosol)
   Genes: WP_090385045.1

91. Guanosine-5'-triphosphate,3'-diphosphate diphosphatase (GTPDPDP), EC 3.6.1.40
   Guanosine 3'-diphosphate 5'-triphosphate + H2O => H+ + Phosphate + Guanosine 3',5'-bis(diphosphate)  (cytosol)
   Genes: WP_090378014.1

92. Guanosine-3',5'-bis(diphosphate) 3'-diphosphatase (PPGPPDP), EC 3.1.7.2
   H2O + Guanosine 3',5'-bis(diphosphate) => GDP + Diphosphate  (cytosol)
   Genes: WP_090379737.1

93. Hydroxymethylpyrimidine kinase (ATP) (HMPK1), EC 2.7.1.49
   4-Amino-5-hydroxymethyl-2-methylpyrimidine + ATP => 4-Amino-2-methyl-5-phosphomethylpyrimidine + ADP + H+  (cytosol)
   Genes: WP_090375349.1 or WP_090381876.1 or WP_090381880.1

94. Isochorismate synthase (ICHORS), EC 5.4.4.2
   Chorismate <=> Isochorismate  (cytosol)
   Genes: WP_090387850.1

95. Isochorismatase (ICHORT), EC 3.3.2.1
   H2O + Isochorismate => 2,3-Dihydro-2,3-dihydroxybenzoate + Pyruvate  (cytosol)

96. 2,3-dihydro-2,3-dihydroxybenzoate dehydrogenase (DHBD), EC 1.3.1.28
   2,3-Dihydro-2,3-dihydroxybenzoate + NAD+ <=> 2,3-Dihydroxybenzoate + H+ + NADH  (cytosol)
   Genes: WP_090387501.1

97. 2,3-dihydroxybenzoate adenylate synthase (DHBS), EC 2.7.7.58
   2,3-Dihydroxybenzoate + ATP + H+ => (2,3-Dihydroxybenzoyl)adenylate + Diphosphate  (cytosol)
   Genes: WP_090385901.1 or WP_090387116.1

98. Enterochelin synthase (ENTCS)
   3 (2,3-Dihydroxybenzoyl)adenylate + 3 L-seryl-AMP => 6 AMP + Enterochelin + 9 H+  (cytosol)
   Genes: WP_090386993.1

99. Enterochelin synthase (ENTCS_1)
   3 (2,3-Dihydroxybenzoyl)adenylate + 3 L-seryl-AMP => 6 AMP + Enterochelin + 6 H+  (cytosol)
   Genes: WP_090386993.1

100. 2,3-dihydroxybenzoate adenylate synthase (DHBSr), EC 2.7.7.58
   2,3-Dihydroxybenzoate + ATP => (2,3-Dihydroxybenzoyl)adenylate + Diphosphate  (cytosol)
   Genes: WP_090387116.1

101. 1-hydroxy-2-methyl-2-(E)-butenyl 4-diphosphate reductase (ipdp) (IPDPS), EC 1.17.1.2
   H+ + 1-hydroxy-2-methyl-2-(E)-butenyl 4-diphosphate + NADH => H2O + Isopentenyl diphosphate + NAD+  (cytosol)
   Genes: WP_090381606.1 or WP_090387491.1

102. Lipoyl(octanoyl) transferase (LIPOCT)
   H+ + Octanoyl-ACP (n-C8:0ACP) => Acyl carrier protein + Octanoate (protein bound)  (cytosol)
   Genes: WP_090381382.1

103. 3-methyl-2-oxobutanoate hydroxymethyltransferase (MOHMT), EC 2.1.2.11
   3-Methyl-2-oxobutanoate + H2O + 5,10-Methylenetetrahydrofolate => 2-Dehydropantoate + 5,6,7,8-Tetrahydrofolate  (cytosol)
   Genes: WP_090376187.1

104. 2-dehydropantoate 2-reductase (DPR), EC 1.1.1.169
   2-Dehydropantoate + H+ + NADPH => NADP+ + (R)-Pantoate  (cytosol)
   Genes: WP_090382439.1 or WP_090387135.1

105. NAD diphosphatase (NADDP), EC 3.6.1.9
   H2O + NAD+ => AMP + 2 H+ + NMN  (cytosol)
   Genes: WP_090386548.1 or WP_090386687.1

106. Nicotinamide-nucleotide adenylyltransferase (NMNAT), EC 2.7.7.18
   ATP + H+ + NMN => NAD+ + Diphosphate  (cytosol)
   Genes: WP_090375385.1

107. NAD kinase (NADK), EC 2.7.1.23
   ATP + NAD+ => ADP + H+ + NADP+  (cytosol)
   Genes: WP_090384504.1

108. NAD nucleosidase (NADN), EC 3.5.1.-
   H2O + NAD+ => ADPribose + H+ + Nicotinamide  (cytosol)

109. Nicotinamidase (NNAM), EC 3.5.1.19
   H2O + Nicotinamide => Nicotinate + Ammonium  (cytosol)
   Genes: WP_090384787.1 or WP_090385397.1

110. Nicotinic acid mononucleotide pyrophosphorylase (NAMNPP), EC 6.3.4.21
   ATP + H2O + Nicotinate + 5-Phospho-alpha-D-ribose 1-diphosphate => ADP + Nicotinate D-ribonucleotide + Phosphate + Diphosphate  (cytosol)
   Genes: WP_090384782.1

111. Nmn hydrolysis (NMNR), EC 3.1.3.5
   H2O + NMN => Phosphate + N Ribosylnicotinamide C11H15N2O5  (extracellular space)
   Genes: WP_090386546.1

112. Naphthoate synthase (NPHS), EC 4.1.3.36
   O-Succinylbenzoyl-CoA => CoA + 1,4-Dihydroxy-2-naphthoate  (cytosol)
   Genes: WP_090385057.1

113. Phosphopantothenoylcysteine decarboxylase (PPCDC), EC 4.1.1.36
   N-((R)-4-Phosphopantothenoyl)-L-cysteine + H+ => CO2 + Pantetheine 4'-phosphate  (cytosol)
   Genes: WP_090379773.1

114. Pantetheine-phosphate adenylyltransferase (PTPATi), EC 2.7.7.3
   ATP + H+ + Pantetheine 4'-phosphate => Dephospho-CoA + Diphosphate  (cytosol)
   Genes: WP_090380261.1

115. Dephospho-CoA kinase (DPCOAK), EC 2.7.1.24
   ATP + Dephospho-CoA => ADP + CoA + H+  (cytosol)
   Genes: WP_090381713.1

116. Ribosylnicotinamide kinase (RNMK), EC 2.7.1.22
   ATP + N Ribosylnicotinamide C11H15N2O5 => ADP + H+ + NMN  (cytosol)
   Genes: WP_090375385.1 or WP_090385478.1

117. (L-seryl)adenylate synthase (SERASr)
   ATP + H+ + L-Serine <=> Diphosphate + L-seryl-AMP  (cytosol)
   Genes: WP_090387114.1 or WP_090387750.1

118. Coproporphyrinogen oxidase (O2 required) (CPPPGO), EC 1.3.3.3
   Coproporphyrinogen III + 2 H+ + O2 => 2 CO2 + 2 H2O + Protoporphyrinogen IX  (cytosol)
   Genes: WP_090387658.1

119. Protoporphyrinogen oxidase (aerobic) (PPPGO), EC 1.3.3.4
   1.5 O2 + Protoporphyrinogen IX => 3 H2O + Protoporphyrin  (cytosol)
   Genes: WP_090375686.1 or WP_090377442.1

120. Oxygen Independent coproporphyrinogen-III oxidase (CPPPGO2), EC 1.3.99.22
   2 S-Adenosyl-L-methionine + Coproporphyrinogen III => 2 CO2 + 2 5'-Deoxyadenosine + 2 L-Methionine + Protoporphyrinogen IX  (cytosol)
   Genes: WP_090380344.1 or WP_090385992.1

121. Glutamate-1-semialdehyde aminotransferase (G1SAT), EC 5.4.3.8
   L-Glutamate 1-semialdehyde <=> 5-Amino-4-oxopentanoate  (cytosol)
   Genes: WP_090381869.1 or WP_090387647.1

122. Porphobilinogen synthase (PPBNGS), EC 4.2.1.24
   2 5-Amino-4-oxopentanoate => H+ + 2 H2O + Porphobilinogen  (cytosol)
   Genes: WP_090378020.1

123. Hydroxymethylbilane synthase (HMBS), EC 4.3.1.8
   H2O + 4 Porphobilinogen => Hydroxymethylbilane + 4 Ammonium  (cytosol)
   Genes: WP_090378071.1

124. Uroporphyrinogen-III synthase (UPP3S), EC 4.2.1.75
   Hydroxymethylbilane => H2O + Uroporphyrinogen III  (cytosol)
   Genes: WP_090378068.1

125. Uroporphyrinogen methyltransferase (UPP3MT), EC 2.1.1.107
   2 S-Adenosyl-L-methionine + Uroporphyrinogen III => 2 S-Adenosyl-L-homocysteine + Dihydrosirohydrochlorin + H+  (cytosol)
   Genes: WP_090386443.1

126. Sirohydrochlorin dehydrogenase (NAD) (SHCHD2), EC 1.3.1.76
   Dihydrosirohydrochlorin + NAD+ => H+ + NADH + Sirohydrochlorin  (cytosol)
   Genes: WP_090386443.1

127. Uroporphyrinogen decarboxylase (uroporphyrinogen III) (UPPDC1), EC 4.1.1.37
   4 H+ + Uroporphyrinogen III => 4 CO2 + Coproporphyrinogen III  (cytosol)
   Genes: WP_090380584.1

128. Glutamyl-tRNA reductase (GLUTRR), EC 1.2.1.70
   L-Glutamyl-tRNA(Glu) + H+ + NADPH => L-Glutamate 1-semialdehyde + NADP+ + TRNA (Glu)  (cytosol)
   Genes: WP_090375692.1

129. Glutamyl-tRNA synthetase (GLUTRS), EC 6.1.1.24
   ATP + L-Glutamate + TRNA (Glu) => AMP + L-Glutamyl-tRNA(Glu) + Diphosphate  (cytosol)
   Genes: WP_090375364.1 or WP_090384222.1

Genes: WP_090386470.1, WP_090387910.1, WP_090387259.1, WP_090387261.1, WP_090382916.1, WP_090254901.1, WP_090381043.1, WP_090255901.1, WP_090376870.1, WP_090387627.1, WP_090386764.1, WP_090383615.1, WP_090387382.1, WP_090387386.1, WP_090377694.1, WP_090375701.1, WP_090379670.1, WP_090387658.1, WP_090380344.1, WP_090385992.1, WP_090377247.1, WP_090387501.1, WP_090385901.1, WP_090387116.1, WP_090375332.1, WP_090380223.1, WP_090384413.1, WP_090377204.1, WP_090387491.1, WP_090380051.1, WP_090380193.1, WP_090386006.1, WP_090382413.1, WP_090381713.1, WP_090382439.1, WP_090387135.1, WP_090383239.1, WP_090377217.1, WP_090380497.1, WP_090384915.1, WP_090386993.1, WP_090378005.1, WP_090383314.1, WP_090375620.1, WP_090387729.1, WP_090375219.1, WP_090381869.1, WP_090387647.1, WP_090380022.1, WP_090375692.1, WP_090375364.1, WP_090384222.1, WP_090386267.1, WP_090380258.1, WP_090380401.1, WP_090375334.1, WP_090385382.1, WP_090378014.1, WP_090385045.1, WP_090379667.1, WP_090378948.1, WP_090378071.1, WP_090375349.1, WP_090381876.1, WP_090381880.1, WP_040261926.1, WP_090375512.1, WP_090254611.1, WP_090248639.1, WP_090387850.1, WP_090376643.1, WP_090381606.1, WP_090381382.1, WP_090381389.1, WP_090383324.1, WP_090383302.1, WP_090376482.1, WP_090376187.1, WP_090387384.1, WP_090376479.1, WP_090387597.1, WP_090386548.1, WP_090386687.1, WP_090384504.1, WP_090384782.1, WP_090375385.1, WP_090386546.1, WP_090384787.1, WP_090385397.1, WP_090381787.1, WP_090385057.1, WP_090381559.1, WP_090387864.1, WP_090378009.1, WP_090379399.1, WP_090376190.1, WP_090384848.1, WP_090377506.1, WP_090383677.1, WP_090386075.1, WP_090386860.1, WP_090377419.1, WP_090378020.1, WP_090379773.1, WP_090379737.1, WP_090375686.1, WP_090377442.1, WP_090380261.1, WP_090385308.1, WP_087515564.1, WP_090377249.1, WP_090385478.1, WP_090387114.1, WP_090387750.1, WP_090383318.1, WP_090386443.1, WP_090377241.1, WP_090381637.1, WP_090379555.1, WP_090383233.1, WP_090378068.1, WP_090380584.1